S-adenosylmethioninamine biosynthesis in Planococcus lenghuensis

Class: Amine and polyamine biosynthesis. Proteins placed by automatic annotation (unreviewed entries).

Sub-pathway: S-adenosylmethioninamine from S-adenosyl-L-methionine
Step 1 of 1: adenosylmethionine decarboxylase (EC 4.1.1.50). Genes: speH (B0X71_06810, A0A1Q2KXH3)
  S-adenosyl-L-methionine + H(+) = S-adenosyl 3-(methylsulfanyl)propylamine + CO2 [RHEA:15981]
